# Protein modification > ADP-ribosylation > protein ADP-ribosyltransferase (PARP)

Organism: Spirodela polyrhiza
Source: MapMan bin assignment (PLAZA 5.0)

Genes assigned to this bin (2):
- Spipo16G0040200
- Spipo0G0091200

Identifier: 18.5.1
Parent bin: Protein modification > ADP-ribosylation
